Polyketide sugar unit biosynthesis - Polaribacter sejongensis
KEGG pathway pun00523
Organism: Polaribacter sejongensis (Prokaryotes > Bacteria > Bacteroidota > Polaribacter)
The steps and any description are KEGG's general ones. This genome's genes are matched to them by orthology.
Class: Metabolism > Metabolism of terpenoids and polyketides

dTDP-L-Rha biosynthesis, Glc-1P => dTDP-L-Rha (module M00793, complete in this genome):
1) D-Glucose 1-phosphate => dTDP-glucose. dTTP + D-Glucose 1-phosphate <=> Diphosphate + dTDP-glucose (R02328, EC 2.7.7.24). Catalysed by glucose-1-phosphate thymidylyltransferase: rfbA (NQP51_13220), NQP51_13310, NQP51_06820.
2) dTDP-glucose => dTDP-4-oxo-6-deoxy-D-glucose. dTDP-glucose <=> dTDP-4-oxo-6-deoxy-D-glucose + H2O (R06513, EC 4.2.1.46). Catalysed by dTDP-glucose 4,6-dehydratase: rfbB (NQP51_13215).
3) dTDP-4-oxo-6-deoxy-D-glucose <=> dTDP-4-dehydro-beta-L-rhamnose (R06514, EC 5.1.3.13). Catalysed by dTDP-4-dehydrorhamnose 3,5-epimerase: rfbC (NQP51_13225).
4) dTDP-4-dehydro-beta-L-rhamnose => dTDP-L-rhamnose. dTDP-L-rhamnose + NADP+ <=> dTDP-4-dehydro-beta-L-rhamnose + NADPH + H+ (R02777, EC 1.1.1.133). Catalysed by dTDP-4-dehydrorhamnose reductase: NQP51_07145.

Compounds on the reference map, across all species:
D-Glucose 1-phosphate; dTDP-4-dehydro-beta-L-rhamnose; dTDP-glucose; dTDP-6-deoxy-beta-L-talose; dTDP-L-rhamnose; dTDP-4-amino-4,6-dideoxy-D-glucose; dTDP-D-glucuronate; dTDP-3,4-dioxo-2,6-dideoxy-D-glucose; dTDP-D-fucose; dTDP-4-dimethylamino-4,6-dideoxy-5-C-methyl-D-allose; dTDP-4-oxo-5-C-methyl-L-rhamnose; dTDP-4-amino-4,6-dideoxy-5-C-methyl-D-allose; dTDP-4-oxo-6-deoxy-D-glucose; dTDP-3-oxo-6-deoxy-D-glucose; dTDP-3-oxo-4,6-dideoxy-D-glucose; dTDP-3-amino-3,4,6-trideoxy-D-glucose; dTDP-D-desosamine; dTDP-6-deoxy-D-allose; dTDP-3-methyl-4-oxo-2,6-dideoxy-L-allose; dTDP-L-mycarose; Maltol; dTDP-L-megosamine; dTDP-L-olivose; dTDP-L-oleandrose; dTDP-4-oxo-2,6-dideoxy-D-glucose; dTDP-3-amino-3,6-dideoxy-D-glucose; dTDP-4-oxo-6-deoxy-D-allose; dTDP-4-oxo-2,6-dideoxy-L-mannose; dTDP-4-oxo-2,6-dideoxy-D-allose; dTDP-D-mycaminose; dTDP-3-amino-2,3,6-trideoxy-4-keto-D-glucose; dTDP-5-dimethyl-L-lyxose; dTDP-3-oxo-2,6-dideoxy-D-glucose; dTDP-2,6-dideoxy-D-kanosamine; dTDP-D-angolosamine; dTDP-4-oxo-2,3,6-trideoxy-D-glucose; dTDP-4-amino-2,3,4,6-tetradeoxy-D-glucose; dTDP-D-forosamine; dTDP-3-methyl-4-oxo-2,6-dideoxy-D-glucose; dTDP-3-amino-3,6-dideoxy-alpha-D-galactopyranose; dTDP-3-dimethylamino-3,6-dideoxy-alpha-D-galactopyranose; dTDP-3-dehydro-6-deoxy-alpha-D-galactopyranose; dTDP-3-acetamido-3,6-dideoxy-alpha-D-galactopyranose; dTDP-alpha-D-fucofuranose; dTDP-3-O-methyl-4-oxo-2,6-dideoxy-L-mannose; dTDP-3-N,N-dimethylamino-2,3,6-trideoxy-4-keto-D-glucose; dTDP-3-N,N-dimethylamino-4-oxo-2,3,6-trideoxy-L-allose; dTDP-4-hydroxyamino-4,6-dideoxy-alpha-D-glucose; dTDP-4-deoxy-4-thio-alpha-D-digitoxose; dTDP-3-O-methyl-beta-L-rhamnose; dTDP-4-oxo-alpha-D-xylose; dTDP-4-oxo-2-deoxy-alpha-D-pentos-2-ene; dTDP-4-oxo-2-deoxy-beta-L-xylose; dTDP-4-amino-2,4-dideoxy-beta-L-xylose; dTDP-4-methylamino-2,4-dideoxy-beta-L-xylose; dTDP-4-ethylamino-3-O-methyl-2,4-dideoxy-L-threo-pentopyranose; dTDP-3-methyl-4-oxo-alpha-D-ribopyranose; dTDP-madurosamine

Modules complete in this genome:
dTDP-L-Rha biosynthesis, Glc-1P => dTDP-L-Rha (M00793)

Related pathways:
Novobiocin biosynthesis; Amino sugar and nucleotide sugar metabolism; Streptomycin biosynthesis
